Pyridoxal phosphate biosynthesis in Ewingella americana B6-1

Genome GCF_014233485.1 (Gammaproteobacteria); 6 of 8 orthologous groups present.

- PdxB, 4-phosphoerythronate dehydrogenase (COG1052; EC 1.1.1.290): GXP68_RS00080 (WP_185688952.1, 325 aa), GXP68_RS06970 (WP_185689686.1, 307 aa), GXP68_RS10240 (WP_034790575.1, 328 aa), GXP68_RS22350 (WP_185690307.1, 314 aa), GXP68_RS23710 (WP_236942765.1, 177 aa), GXP68_RS23715 (WP_236942789.1, 174 aa)
  4-phospho-D-erythronate + NAD(+) = (R)-3-hydroxy-2-oxo-4-phosphooxybutanoate + NADH + H(+)
- dxs, Deoxyxylulose-5-phosphate synthase (COG1154; EC 2.2.1.7): GXP68_RS04475 (WP_100937484.1, 620 aa)
  D-glyceraldehyde 3-phosphate + pyruvate + H(+) = 1-deoxy-D-xylulose 5-phosphate + CO2
- pdxA, 4-hydroxy-L-threonine phosphate dehydrogenase PdxA (COG1995; EC 1.1.1.262): GXP68_RS17625 (WP_185688592.1, 335 aa)
  4-(phosphooxy)-L-threonine + NAD(+) = 3-amino-2-oxopropyl phosphate + CO2 + NADH
- pdxJ, Pyridoxine 5'-phosphate synthase PdxJ (COG0854; EC 2.6.99.2): GXP68_RS04150 (WP_100937516.1, 243 aa)
  3-amino-2-oxopropyl phosphate + 1-deoxy-D-xylulose 5-phosphate = pyridoxine 5'-phosphate + phosphate + 2 H2O + H(+)
- pdxK, Pyridoxal/pyridoxine/pyridoxamine kinase (COG2240; EC 2.7.1.35): GXP68_RS08615 (WP_185689851.1, 286 aa)
  pyridoxal + ATP = pyridoxal 5'-phosphate + ADP + H(+)
- pdxH, Pyridoxine/pyridoxamine 5'-phosphate oxidase (COG0259; EC 1.4.3.5): GXP68_RS08605 (WP_034791105.1, 225 aa)
  (1) pyridoxamine 5'-phosphate + O2 + H2O = pyridoxal 5'-phosphate + H2O2 + NH4(+). (2) pyridoxine 5'-phosphate + O2 = pyridoxal 5'-phosphate + H2O2
Not found in this genome: SNZ1 (COG0214), SNZ2 (COG0311)
